A KEGG organism pathway
Organism: Sulfitobacter pontiacus (Prokaryotes > Bacteria > Alphaproteobacteria > Sulfitobacter)
Projected from a reference pathway through KEGG orthologs, so not all of it need apply to this organism.
Only part of this genome's gene assignments is listed here.

## Interactions and regulation (reference wiring, genes placed by orthology)
Key: -> activation, -| inhibition, => induced expression, =| repressed expression, --- binding, -+- dissociation, ..> indirect effect, -/- lost interaction, ... state change.
Orthophosphate is linked to G6548_10035 [phoR] (relation type not given)
G6548_10035 [phoR] -> phoB (phosphorylation)
Potassium cation is linked to G6548_08750 [envZ] (relation type not given)
Nitrogen is linked to G6548_09560 [glnL] and G6548_09570 [ntrY] (relation type not given)
Succinate/(S)-Malate/L-Aspartate is linked to G6548_08495 [dctB]/G6548_10280 [dctB] (relation type not given)
G6548_08780 [cckA] -> G6548_09960 [chpT] (phosphorylation)
G6548_07030 [pleD] is linked to 3',5'-Cyclic diGMP (relation type not given)

## Genes
ccoN (G6548_15340): cytochrome-c oxidase, cbb3-type subunit I [K00404; EC 7.1.1.9]
ccoO (G6548_15335): cytochrome c oxidase cbb3-type subunit II [K00405]
ccoP (G6548_15325): cytochrome c oxidase cbb3-type subunit III [K00406]
G6548_15330: cbb3-type cytochrome c oxidase subunit 3 [K00407]
petA (G6548_02680): ubiquinol-cytochrome c reductase iron-sulfur subunit [K00411; EC 7.1.1.8]
G6548_13645: cytochrome ubiquinol oxidase subunit I [K00425; EC 7.1.1.7]
cydB (G6548_13640): cytochrome d ubiquinol oxidase subunit II [K00426; EC 7.1.1.7]
G6548_00795: acetyl-CoA C-acyltransferase [K00626; EC 2.3.1.9]
G6548_12955: acetyl-CoA C-acetyltransferase [K00626; EC 2.3.1.9]
G6548_13355: acetyl-CoA C-acetyltransferase [K00626; EC 2.3.1.9]
G6548_15085: acetyl-CoA C-acyltransferase [K00626; EC 2.3.1.9]
G6548_15460: acetyl-CoA C-acyltransferase [K00626; EC 2.3.1.9]
G6548_16160: acetyl-CoA C-acyltransferase [K00626; EC 2.3.1.9]
G6548_16180: acetyl-CoA C-acyltransferase [K00626; EC 2.3.1.9]
G6548_17290: acetyl-CoA acetyltransferase [K00626; EC 2.3.1.9]
G6548_03560: [protein-PII] uridylyltransferase [K00990; EC 2.7.7.59]
G6548_11610: glutaminase [K01425; EC 3.5.1.2]
G6548_08700: beta-lactamase [K01467; EC 3.5.2.6]
G6548_06935: glutamine synthetase [K01915; EC 6.3.1.2]
G6548_06945: glutamine synthetase [K01915; EC 6.3.1.2]
glnA (G6548_07530): type I glutamate--ammonia ligase [K01915; EC 6.3.1.2]
G6548_13675: glutamine synthetase [K01915; EC 6.3.1.2]
G6548_10455: heme A synthase [K02259; EC 1.17.99.9]
cpaB (G6548_04615): pilus assembly protein CpaB [K02279]
G6548_04595: CpaF family protein [K02283; EC 7.4.2.8]
dnaA (G6548_00005): chromosomal replication initiator protein [K02313]
G6548_14805: flagellar protein [K02406]
G6548_07030: diguanylate cyclase [K02488; EC 2.7.7.65]
motA (G6548_14945): chemotaxis protein MotA [K02556]
G6548_07240: DegQ family serine endoprotease [K04771; EC 3.4.21.107]
G6548_13660: Do family serine endopeptidase [K04771; EC 3.4.21.107]
uraH (G6548_00560): hydroxyisourate hydrolase [K07127; EC 3.5.2.17]
msrP (G6548_00365): methionine sulfoxide reductase catalytic subunit [K07147; EC 1.8.-.-]
G6548_10035: two-component sensor histidine kinase [K07636; EC 2.7.13.3]
G6548_08750: HAMP domain-containing protein [K07638; EC 2.7.13.3]
G6548_05085: sensor histidine kinase [K07649; EC 2.7.13.3]
phoB (G6548_10005): two-component system, OmpR family, phosphate regulon response regulator PhoB [K07657]
G6548_09560: PAS domain-containing protein [K07708; EC 2.7.13.3]
G6548_16915: tripartite tricarboxylate transporter TctB family protein [K07794]
G6548_14535: cytochrome c family protein [K08738]
G6548_08495: sensor histidine kinase [K10125; EC 2.7.13.3]
G6548_10280: sensor histidine kinase [K10125; EC 2.7.13.3]
G6548_01025: TRAP transporter substrate-binding protein [K11688]
G6548_02740: TRAP transporter substrate-binding protein [K11688]
G6548_13680: twin-arginine translocation signal domain-containing protein [K11688]
G6548_15405: TRAP transporter substrate-binding protein [K11688]
G6548_15875: TRAP transporter substrate-binding protein [K11688]
G6548_16165: C4-dicarboxylate ABC transporter substrate-binding protein [K11688]
G6548_15400: TRAP transporter small permease [K11689]
G6548_15545: TRAP transporter small permease [K11689]
G6548_15650: TRAP transporter small permease [K11689]
G6548_16170: TRAP transporter small permease [K11689]
G6548_15395: TRAP transporter large permease [K11690]
G6548_15620: N-acyl-L-homoserine lactone synthetase [K13061; EC 2.3.1.184]
G6548_08780: response regulator [K13587; EC 2.7.13.3]
G6548_09960: histidine phosphotransferase [K13588]
G6548_09570: PAS domain-containing sensor histidine kinase [K13598; EC 2.7.13.3]
G6548_14155: HAMP domain-containing protein [K14980; EC 2.7.13.3]
G6548_01970: ActS/PrrB/RegB family redox-sensitive histidine kinase [K15011; EC 2.7.13.3]

This pathway is Two-component system - Sulfitobacter pontiacus.
KEGG pathway spot02020
Class: Environmental Information Processing > Signal transduction

Two-component signal transduction systems enable bacteria to sense, respond, and adapt to changes in their environment or in their intracellular state. Each two-component system consists of a sensor protein-histidine kinase (HK) and a response regulator (RR). In the prototypical two-component pathway, the sensor HK phosphorylates its own conserved His residue in response to a signal(s) in the environment. Subsequently, the phosphoryl group of HK is transferred onto a specific Asp residue on the RR. The activated RR can then effect changes in cellular physiology, often by regulating gene expression. Two-component pathways thus often enable cells to sense and respond to stimuli by inducing changes in transcription.
